Organism: Rugamonas rubra. Proteins placed by automatic annotation (unreviewed entries).

Sub-pathway: L-seryl-tRNA(Sec) from L-serine and tRNA(Sec)
Step 1 of 1: serine--tRNA ligase (EC 6.1.1.11). Genes: serS (SAMN02982985_05581, A0A1I4UB01)
  tRNA(Sec) + L-serine + ATP = L-seryl-tRNA(Sec) + AMP + diphosphate + H(+) [RHEA:42580]
  tRNA(Ser) + L-serine + ATP = L-seryl-tRNA(Ser) + AMP + diphosphate + H(+) [RHEA:12292]

Pathway: selenocysteinyl-tRNA(Sec) biosynthesis (aminoacyl-trna biosynthesis) in Rugamonas rubra.
